Galactose metabolism in Pseudogulbenkiania subflava DSM 22618

Class: Carbohydrate metabolism. Proteins placed by automatic annotation (unreviewed entries).

Member: UDP-glucose 4-epimerase (EC 5.1.3.2). Genes: SAMN02745746_01547 (A0A1Y6BJ86)
  UDP-alpha-D-glucose = UDP-alpha-D-galactose [RHEA:22168]
